Transport, extracellular in Sagittula stellata E 37
Subsystem of EMBL GEMs Sagittula stellata E 37, a genome-scale metabolic model of Sagittula stellata E 37. It holds 25 reactions and 12 genes.
The model file names no subsystems; reactions are grouped by the subsystem or pathway that their identifiers have in BiGG, VMH, KEGG or MetaCyc, so a group may be only a fragment of its pathway.

1. Acetaldehyde reversible transport
   Acetaldehyde [extracellular space] ⇌ Acetaldehyde [cytosol]
   Genes: none (spontaneous)

2. Adenine transport in via proton symport
   Adenine [extracellular space] + H+ [extracellular space] → Adenine [cytosol] + H+ [cytosol]
   Genes: WP_005855388.1

3. L alanine reversible transport via proton symport
   L-Alanine [extracellular space] + H+ [extracellular space] ⇌ L-Alanine [cytosol] + H+ [cytosol]
   Genes: WP_005863537.1

4. Alanine-Sodium symporter
   L-Alanine [extracellular space] + Sodium [extracellular space] → L-Alanine [cytosol] + Sodium [cytosol]
   Genes: WP_005863537.1

5. ARGtiDF
   L-Arginine [extracellular space] ⇌ L-Arginine [cytosol]
   Genes: WP_083803443.1

6. Lysine/Cadaverine antiporter
   1,5-Diaminopentane [cytosol] + H+ [extracellular space] + L-Lysine [extracellular space] → H+ [cytosol] + L-Lysine [cytosol] + 1,5-Diaminopentane [extracellular space]

7. LYStiDF
   L-Lysine [extracellular space] ⇌ L-Lysine [cytosol]
   Genes: WP_083803443.1

8. Choline transport via proton symport
   Choline [extracellular space] + H+ [extracellular space] ⇌ Choline [cytosol] + H+ [cytosol]
   Genes: WP_005857625.1

9. CO2 transporter via diffusion
   CO2 [extracellular space] ⇌ CO2 [cytosol]
   Genes: none (spontaneous)

10. D lactate transport via proton symport
   H+ [extracellular space] + D-Lactate [extracellular space] ⇌ H+ [cytosol] + D-Lactate [cytosol]

11. Deoxyribose transport via ABC system
   ATP [cytosol] + H2O [cytosol] + Deoxyribose [extracellular space] → ADP [cytosol] + H+ [cytosol] + Phosphate [cytosol] + Deoxyribose [cytosol]

12. Ethanolamine transport via diffusion  extracellular
   Ethanolamine [extracellular space] ⇌ Ethanolamine [cytosol]

13. Glycine reversible transport via proton symport
   Glycine [extracellular space] + H+ [extracellular space] ⇌ Glycine [cytosol] + H+ [cytosol]
   Genes: WP_005863537.1

14. Guanine reversible transport via proton symport
   Guanine [extracellular space] + H+ [extracellular space] → Guanine [cytosol] + H+ [cytosol]
   Genes: WP_005855388.1

15. H2O transport via diffusion
   H2O [extracellular space] ⇌ H2O [cytosol]
   Genes: none (spontaneous)

16. H2St
   Hydrogen sulfide [extracellular space] ⇌ Hydrogen sulfide [cytosol]
   Genes: none (spontaneous)

17. Potassium reversible transport  via proton symport
   H+ [extracellular space] + Potassium [extracellular space] → H+ [cytosol] + Potassium [cytosol]
   Genes: WP_005857017.1 or WP_005861217.1 or (WP_005857017.1 and WP_005858274.1)

18. Sodium proton antiporter  HNA is 11
   Sodium [cytosol] + H+ [extracellular space] → H+ [cytosol] + Sodium [extracellular space]
   Genes: WP_005860468.1

19. Ammonia reversible transport
   Ammonium [extracellular space] ⇌ Ammonium [cytosol]
   Genes: WP_005855410.1 (can also be spontaneous)

20. O2 transport  diffusion
   O2 [extracellular space] ⇌ O2 [cytosol]
   Genes: none (spontaneous)

21. Ornithine transport via diffusion
   Ornithine [extracellular space] ⇌ Ornithine [cytosol]
   Genes: WP_083803443.1

22. Phosphate reversible transport via symport
   H+ [extracellular space] + Phosphate [extracellular space] ⇌ H+ [cytosol] + Phosphate [cytosol]
   Genes: WP_005860150.1

23. Pyridoxine transport via diffusion
   Pyridoxine [extracellular space] ⇌ Pyridoxine [cytosol]

24. SO4t4 2
   2 Sodium [extracellular space] + Sulfate [extracellular space] → 2 Sodium [cytosol] + Sulfate [cytosol]
   Genes: WP_005854616.1

25. Spermidine transport out via proton antiport
   Spermidine [cytosol] + H+ [extracellular space] → H+ [cytosol] + Spermidine [extracellular space]
   Genes: WP_005855013.1

Genes: WP_005855388.1, WP_005863537.1, WP_083803443.1, WP_005857625.1, WP_005857017.1, WP_005861217.1, WP_005858274.1, WP_005860468.1, WP_005855410.1, WP_005860150.1, WP_005854616.1, WP_005855013.1